Lipoprotein biosynthesis (N-acyl transfer) in Singulisphaera acidiphila DSM 18658

Class: Protein modification. Proteins placed by automatic annotation (unreviewed entries).

Member: apolipoprotein N-acyltransferase (EC 2.3.1.269). Genes: lnt (Sinac_6559, L0DMM3)
  N-terminal S-1,2-diacyl-sn-glyceryl-L-cysteinyl-[lipoprotein] + a glycerophospholipid = N-acyl-S-1,2-diacyl-sn-glyceryl-L-cysteinyl-[lipoprotein] + a 2-acyl-sn-glycero-3-phospholipid + H(+) [RHEA:48228]
